Benzoate degradation - Cronobacter malonaticus LMG 23826
KEGG pathway cmj00362
Organism: Cronobacter malonaticus LMG 23826 (Prokaryotes > Bacteria > Enterobacteria > Cronobacter)
Projected from a reference pathway through KEGG orthologs, so not all of it need apply to this organism.
Class: Metabolism > Xenobiotics biodegradation and metabolism

Reactions
  Cyclohexane-1-carboxylate => trans-4-Hydroxycyclohexanecarboxylate. Cyclohexane-1-carboxylate + 2 Reduced ferredoxin + Oxygen + 2 H+ <=> trans-4-Hydroxycyclohexanecarboxylate + 2 Oxidized ferredoxin + H2O (R13327, EC 1.14.15.40). Catalysed by ferredoxin, 2Fe-2S: AFK66_004590.
  2-Hydroxymuconate <=> gamma-Oxalocrotonate (R03966, EC 5.3.2.6). Catalysed by 4-oxalocrotonate tautomerase: AFK66_009865.
  3-Oxoadipyl-CoA => Succinyl-CoA + Acetyl-CoA. Succinyl-CoA + Acetyl-CoA <=> CoA + 3-Oxoadipyl-CoA (R00829, EC 2.3.1.16). Catalysed by acetyl-CoA acyltransferase: fadI (AFK66_005815), fadA (AFK66_018560).
  2-Carboxy-2,5-dihydro-5-oxofuran-2-acetate <=> 2-Oxo-2,3-dihydrofuran-5-acetate. 2-Carboxy-2,5-dihydro-5-oxofuran-2-acetate <=> 2-Oxo-2,3-dihydrofuran-5-acetate + CO2 (R03470, EC 4.1.1.44). Catalysed by 4-carboxymuconolactone decarboxylase: AFK66_004525.
  3-Hydroxypimeloyl-CoA => 3-Oxopimeloyl-CoA. 3-Hydroxypimeloyl-CoA + NAD+ <=> 3-Oxopimeloyl-CoA + NADH + H+ (R05305, EC 1.1.1.35). Catalysed by 3-hydroxyacyl-CoA dehydrogenase / enoyl-CoA hydratase / 3-hydroxybutyryl-CoA epimerase: fadJ (AFK66_005820); 3-hydroxyacyl-CoA dehydrogenase / enoyl-CoA hydratase / 3-hydroxybutyryl-CoA epimerase / enoyl-CoA isomerase: fadB (AFK66_018555).
  3-Oxopimeloyl-CoA => Glutaryl-CoA. 3-Oxopimeloyl-CoA + CoA <=> Glutaryl-CoA + Acetyl-CoA (R05586, EC 2.3.1.16). Catalysed by acetyl-CoA acyltransferase: fadI, fadA.
  Crotonoyl-CoA => (S)-3-Hydroxybutanoyl-CoA. (S)-3-Hydroxybutanoyl-CoA <=> Crotonoyl-CoA + H2O (R03026, EC 4.2.1.17). Catalysed by 3-hydroxyacyl-CoA dehydrogenase / enoyl-CoA hydratase / 3-hydroxybutyryl-CoA epimerase: fadJ; 3-hydroxyacyl-CoA dehydrogenase / enoyl-CoA hydratase / 3-hydroxybutyryl-CoA epimerase / enoyl-CoA isomerase: fadB.
  Acetoacetyl-CoA => Acetyl-CoA. 2 Acetyl-CoA <=> CoA + Acetoacetyl-CoA (R00238, EC 2.3.1.16, 2.3.1.9). Catalysed by acetyl-CoA C-acetyltransferase: AFK66_003430; acetyl-CoA acyltransferase: fadI, fadA.
